Organism: Mycolicibacterium peregrinum. Proteins placed by automatic annotation (unreviewed entries).

Member: thymidylate synthase (EC 2.1.1.45). Genes: thyA (EJD98_12525, A0A1X2BCB2)
  dUMP + (6R)-5,10-methylene-5,6,7,8-tetrahydrofolate = 7,8-dihydrofolate + dTMP [RHEA:12104]
Member: thymidylate synthase (FAD) (EC 2.1.1.148). Genes: thyX (EJD98_12595, A0A4Z0HKK8)
  dUMP + (6R)-5,10-methylene-5,6,7,8-tetrahydrofolate + NADPH + H(+) = dTMP + (6S)-5,6,7,8-tetrahydrofolate + NADP(+) [RHEA:29043]

Pathway: dTTP biosynthesis (pyrimidine metabolism) in Mycolicibacterium peregrinum.
